AMP biosynthesis via salvage pathway in Ilyobacter polytropus DSM 2926

Class: Purine metabolism. Proteins placed by automatic annotation (unreviewed entries).

Sub-pathway: AMP from ADP
Step 1 of 1: adenylate kinase (EC 2.7.4.3). Genes: adk (Ilyop_1789, E3H906)
  AMP + ATP = 2 ADP [RHEA:12973]

Sub-pathway: AMP from adenine
Step 1 of 1: adenine phosphoribosyltransferase (EC 2.4.2.7). Genes: apt (Ilyop_0686, E3H6V4)
  AMP + diphosphate = 5-phospho-alpha-D-ribose 1-diphosphate + adenine [RHEA:16609]
